GDP-L-fucose biosynthesis I (from GDP-D-mannose)

Organism: Brachypodium distachyon
Source: BrachyCyc Gramene table (computationally predicted pathway/genome database)

Identifier: PWY-66
Synonyms: GDP-L-fucose biosynthesis I (de novo synthesis)
Pathway class: GDP-sugar Biosynthesis
Linked pathways: GDP-α-D-mannose -> GDP-mannose biosynthesis; GDP-α-D-mannose -> GDP-mannose biosynthesis
Evidence in the reference record: experimental

Summary (from the reference record of this pathway):
General Information: L-Fucose is an important monosaccharide found in a diverse array of organisms. It is a carbohydrate component of bacterial lipopolysaccharides, mammalian and plant glycoproteins (such as the human antigenic glycoproteins or glycolipids of erythrocyte membranes) and various plant cell wall polysaccharides. It is found in xyloglucans and rhamnogalacturonans I and II. Fucosylation is performed by fucosyltransferases which require the activated form GDP-L-fucose (GDP-Fuc) as the donor substrate. The formation of UDP-Fuc occurs via two routes: a) a de novo synthesis route from GDP-D-mannose (this pathway), and b) a salvage pathway leading to the formation of UDP-Fuc from free L-fucose (GDP-L-fucose biosynthesis II (from L-fucose)). Key Notes on the Enzymes: The de novo synthesis of GDP-Fuc from GDP-D-mannose (GDP-Man) comprises three catalytic steps, a 4,6-dehydration, a 3,5-epimerization, and a 4-reduction. The first reaction step is catalyzed by GDP-D-mannose-4,6-dehydratase which involved the formation of the intermediate GDP-4-keto-6-deoxy-D-mannose. In Arabidopsis, the MUR1 encodes a protein which was shown to possess this catalytic activity. In Arabidopsis, E.coli and humans, the second and third reactions steps have been shown to be catalyzed by a single bifunctional polypeptide: GDP-4-keto-6-deoxymannose-3,5-epimerase-4-reductase [PMID 12881408, 9525924, 8910301]. The coexpression of Arabidopsis thaliana MUR1 and GER1 (encoding for GDP-4-keto-6-deoxymannose-3,5-epimerase-4-reductase) genes in yeast cells led to the production of GDP-Fuc from GDP-Man [PMID 12881408].

Steps:
1. GDP-α-D-mannose => GDP-4-dehydro-α-D-rhamnose + H2O (EC 4.2.1.47; GDPMANDEHYDRA-RXN)
   enzyme: unnamed (annotated "GDP-mannose metabolic process"), encoded by BRADI1G51460
2. GDP-4-dehydro-α-D-rhamnose + NADPH + H+ => GDP-β-L-fucose + NADP+ (EC 1.1.1.271; 1.1.1.271-RXN)
   enzyme: racemase and epimerase activity, acting on carbohydrates and derivatives, encoded by BRADI1G31027

Genes (2): BRADI1G51460, BRADI1G31027
